Organism: Microbacterium sediminis. Proteins placed by automatic annotation (unreviewed entries).

Sub-pathway: acetate and pyruvate from L-glutamate
Step 2 of 4: methylaspartate ammonia-lyase (EC 4.3.1.2). Genes: A7J15_11750 (A0A1B9NIR4)
  (2S,3S)-3-methyl-L-aspartate = mesaconate + NH4(+) [RHEA:12829]

Pathway: L-glutamate degradation via mesaconate pathway (amino-acid degradation) in Microbacterium sediminis.
